Organism: Solanum tuberosum
Source: MapMan bin assignment (PLAZA 5.0)

Genes assigned to this bin (1):
- LOC102590921 (serine/threonine-protein kinase STN8, chloroplastic)

MapMan bin: Photosynthesis > photophosphorylation > photosystem II > photosynthetic acclimation > regulatory phosphorylation > protein kinase (STN8)
Identifier: 1.1.1.5.1.2
Parent bin: Photosynthesis > photophosphorylation > photosystem II > photosynthetic acclimation > regulatory phosphorylation
